Organism: Oryza sativa Japonica Group
Source: MapMan bin assignment (MapMan store resource 541)

Genes assigned to this bin (2):
- LOC4329527 (serine/threonine-protein kinase CTR1)
- LOC9270313 (serine/threonine-protein kinase CTR1)

MapMan bin: Phytohormone action > ethylene > perception and signal transduction > regulatory EIN2-phosphorylating kinase (CTR1)
Identifier: 11.5.2.6
Parent bin: Phytohormone action > ethylene > perception and signal transduction
